UDP-alpha-D-xylose biosynthesis in Rhodotorula taiwanensis

Class: Nucleotide-sugar biosynthesis. Proteins placed by automatic annotation (unreviewed entries).

Other members. Genes: BMF94_6840 (A0A2S5B0H3)
